Organism: Daucus carota
Source: MapMan bin assignment (PLAZA 5.0)

Genes assigned to this bin (2):
- DCAR_001109
- DCAR_010233

MapMan bin: RNA biosynthesis > RNA polymerase II-dependent transcription > transcription elongation > SPT4-SPT5 transcription elongation complex > component SPT5
Identifier: 15.3.5.3.2
Parent bin: RNA biosynthesis > RNA polymerase II-dependent transcription > transcription elongation > SPT4-SPT5 transcription elongation complex
